Pathway: Propanoate metabolism - Oenococcus sp. UCMA 16435
KEGG pathway oen00640
Organism: Oenococcus sp. UCMA 16435 (Prokaryotes > Bacteria > Bacilli > Oenococcus)
The steps and any description are KEGG's general ones. This genome's genes are matched to them by orthology.
Class: Metabolism > Carbohydrate metabolism

[Reactions]
Propanoyl phosphate <=> Propanoyl-CoA. Propanoyl-CoA + Orthophosphate <=> Propanoyl phosphate + CoA (R00921, EC 2.3.1.8). Catalysed by phosphate acetyltransferase: pta (DSM07_02990).
Enzyme N6-(dihydrolipoyl)lysine => Enzyme N6-(lipoyl)lysine. Enzyme N6-(dihydrolipoyl)lysine + NAD+ <=> Enzyme N6-(lipoyl)lysine + NADH + H+ (R07618, EC 1.8.1.4). Catalysed by dihydrolipoyl dehydrogenase: lpdA (DSM07_07165).
Propanoate <=> Propanoyl-CoA. Acetyl-CoA + Propanoate <=> Acetate + Propanoyl-CoA (R00928, EC 2.8.3.1). Catalysed by propionate CoA-transferase: DSM07_08230.
Propanoate <=> Propanoyl phosphate. ATP + Propanoate <=> ADP + Propanoyl phosphate (R01353, EC 2.7.2.1). Catalysed by acetate kinase: DSM07_09605.
Acetyl-CoA => Malonyl-CoA. ATP + Acetyl-CoA + HCO3- <=> ADP + Orthophosphate + Malonyl-CoA (R00742, EC 6.4.1.2). Catalysed by acetyl-CoA carboxylase, biotin carboxylase subunit: DSM07_00465, accC (DSM07_03855); acetyl-CoA carboxylase carboxyl transferase subunit alpha: DSM07_03845; acetyl-CoA carboxylase carboxyl transferase subunit beta: DSM07_03850; acetyl-CoA carboxylase biotin carboxyl carrier protein: DSM07_00460, accB (DSM07_03865).
2-Hydroxybutanoic acid <=> 2-Oxobutanoate. 2-Hydroxybutanoic acid + NAD+ <=> 2-Oxobutanoate + NADH + H+ (R01000, EC 1.1.1.27). Catalysed by L-lactate dehydrogenase: DSM07_03695, DSM07_08465, DSM07_09245.
Propanal => Propane-1-ol. Propane-1-ol + NAD+ <=> Propanal + NADH + H+ (R02377, EC 1.1.1.202). Catalysed by 1,3-propanediol dehydrogenase: DSM07_09195.
(S)-Lactate <=> Lactoyl-CoA. Lactoyl-CoA + Propanoate <=> (S)-Lactate + Propanoyl-CoA (R01449, EC 2.8.3.1). Catalysed by propionate CoA-transferase: DSM07_08230.
